# Pag.A10G000525.5.v3.1
Organism: Populus alba x Populus glandulosa

Ligands in cell-cell communication lists:
1. Pag.A08G001129.2.v3.1: listed by PlantPhoneDB; from orthologs
2. Pag.A08G001129.3.v3.1: listed by PlantPhoneDB; from orthologs
3. Pag.B08G001074.4.v3.1: listed by PlantPhoneDB; from orthologs